Organism: Chlamydomonas reinhardtii
Source: MapMan bin assignment (PLAZA 5.0)

Genes assigned to this bin (1):
- CHLRE_09g394436v5 (uncharacterized protein)

MapMan bin: Solute transport > primary active transport > VHP PPase family > proton-translocating pyrophosphatase (VHP1)
Identifier: 24.1.4.1
Parent bin: Solute transport > primary active transport > VHP PPase family
